# Hedgehog signaling pathway - fly - Aphis gossypii (cotton aphid)
KEGG pathway ags04341
Organism: Aphis gossypii (cotton aphid) (Eukaryotes > Animals > Insects > other Insecta)
The steps and any description are KEGG's general ones. This genome's genes are matched to them by orthology.
Class: Environmental Information Processing > Signal transduction

[Interactions and regulation (reference wiring, genes placed by orthology)]
ptc inhibits smo.
hh binds 114129250 [BOI].
hh activates ptc by binding.
114129250 [BOI] binds ptc.
Su(fu) binds ci.
114120324 [COS2]/114126616 [COS2] binds ci, Pka-C1 group (Pka-C1, 114126495 [PKA], 114128736 [PKA], 114129426 [PKA]), gish/114130469 [CSNK1A]/114121137 [CSNK1G] and sgg/126555832 [GSK3B].
sgg/126555832 [GSK3B] activates ci by phosphorylation.
gish/114130469 [CSNK1A]/114121137 [CSNK1G] activates ci by phosphorylation.
Pka-C1 group activates ci by phosphorylation.
Smurf activates ptc.
Su(fu) inhibits ci.
114120324 [COS2]/114126616 [COS2] binds smo.
gish/114130469 [CSNK1A]/114121137 [CSNK1G] activates smo by phosphorylation.
Pka-C1 group activates smo by phosphorylation.
Gprk2 activates smo by phosphorylation.
The complex of slmb + Cul1 + 114120809 [SKP1]/114126975 [SKP1] + 114120761 [RBX1]/126552116 [RBX1]/126552761 [RBX1] ubiquitinates ci.
ci represses expression of rdx, ptc, 114122517 [BMP4] group (114122517 [BMP4], 114123096 [BMP4], 114128049 [BMP4], 114129981 [BMP4]) and 114129817 [EN].
The complex of 114122533 [CUL3]/114127798 [CUL3]/114128126 [CUL3] + rdx ubiquitinates ci.
ci induces expression of rdx, ptc, 114122517 [BMP4] group and 114129817 [EN].

[Genes]
ptc (114121827): protein patched isoform X1 [K06225]
smo (114119979): protein smoothened isoform X1 [K06226]
114120324: nuclease SbcCD subunit C-like isoform X1 [K06227]
114126616: uncharacterized protein LOC114126616 isoform X1 [K06227]
Pka-C1 (114126142): cAMP-dependent protein kinase catalytic subunit 1 [K04345; EC 2.7.11.11]
114126495: cAMP-dependent protein kinase catalytic subunit beta-like [K04345; EC 2.7.11.11]
114128736: cAMP-dependent protein kinase catalytic subunit beta-like [K04345; EC 2.7.11.11]
114129426: cAMP-dependent protein kinase catalytic subunit beta-like isoform X1 [K04345; EC 2.7.11.11]
114130469: casein kinase I-like [K08957; EC 2.7.11.1]
gish (114119752): casein kinase I isoform X2 [K08958; EC 2.7.11.1]
114121137: casein kinase I-like isoform X1 [K08958; EC 2.7.11.1]
sgg (114131504): protein kinase shaggy isoform X3 [K03083; EC 2.7.11.26]
126555832: uncharacterized protein LOC126555832 [K03083; EC 2.7.11.26]
ci (114120779): zinc finger protein GLI4 isoform X1 [K16799]
Su(fu) (114122886): suppressor of fused homolog [K06229]
slmb (114124315): beta-TrCP isoform X2 [K03362]
Cul1 (114126741): cullin-1 [K03347]
114120809: S-phase kinase-associated protein 1-like [K03094]
114126975: S-phase kinase-associated protein 1-like [K03094]
114120761: RING-box protein 1A [K03868; EC 2.3.2.32]
126552116: RING-box protein 1A-like [K03868; EC 2.3.2.32]
126552761: RING-box protein 1A-like [K03868; EC 2.3.2.32]
rdx (114119681): speckle-type POZ protein B isoform X1 [K10523]
114122517: protein decapentaplegic-like [K04662]
114123096: protein decapentaplegic-like [K04662]
114128049: protein decapentaplegic-like [K04662]
114129981: protein decapentaplegic-like [K04662]
114129817: segmentation polarity homeobox protein engrailed-like isoform X2 [K09319]
hh (114122492): desert hedgehog protein [K06224]
rasp (114124337): protein-cysteine N-palmitoyltransferase Rasp [K24678; EC 2.3.1.-]
disp (114131062): protein dispatched isoform X1 [K24680]
114129250: interference hedgehog-like [K20245]
Smurf (114130533): E3 ubiquitin-protein ligase SMURF2 [K04678; EC 2.3.2.26]
Gprk2 (114127518): G protein-coupled receptor kinase 2 [K08291; EC 2.7.11.16]
114122533: cullin-3-like isoform X1 [K03869]
114127798: cullin-3-like isoform X1 [K03869]
114128126: cullin-3-B-like [K03869]
